A KEGG organism pathway
Organism: Cyclobacterium xiamenense (Prokaryotes > Bacteria > Bacteroidota > Cyclobacterium)
Derived from the reference map by orthology, which does not show that the pathway is active here.
Only part of this genome's gene assignments is listed here.

## Reaction sequence 1 (genes listed for only part of it)
(1) 2-Oxoglutarate + Enzyme N6-(lipoyl)lysine => [Dihydrolipoyllysine-residue succinyltransferase] S-succinyldihydrolipoyllysine. Reaction R00621 then R03316 or R01700.
(2) [Dihydrolipoyllysine-residue succinyltransferase] S-succinyldihydrolipoyllysine <=> Succinyl-CoA + Enzyme N6-(dihydrolipoyl)lysine. Reaction R02570.
(3) Enzyme N6-(dihydrolipoyl)lysine <=> Enzyme N6-(lipoyl)lysine. Enzyme N6-(dihydrolipoyl)lysine + NAD+ <=> Enzyme N6-(lipoyl)lysine + NADH + H+ (R07618, EC 1.8.1.4). Catalysed by dihydrolipoyl dehydrogenase: lpdA (ABWH99_16745), lpdA (ABWH99_22490).
(4) Succinyl-CoA <=> Succinate. ATP + Succinate + CoA <=> ADP + Orthophosphate + Succinyl-CoA (R00405, EC 6.2.1.5). Catalysed by succinyl-CoA synthetase alpha subunit: sucD (ABWH99_16815); succinyl-CoA synthetase beta subunit: sucC (ABWH99_14540).
(5) Succinate <=> Fumarate. Reaction R02164.
(6) Fumarate <=> (S)-Malate. (S)-Malate <=> Fumarate + H2O (R01082, EC 4.2.1.2). Catalysed by fumarate hydratase, class II: fumC (ABWH99_05010).
(7) (S)-Malate <=> Oxaloacetate. (S)-Malate + NAD+ <=> Oxaloacetate + NADH + H+ (R00342, EC 1.1.1.37). Catalysed by malate dehydrogenase: mdh (ABWH99_22760).

## Reaction sequence 2 (genes listed for only part of it)
(1) Acetyl-CoA + Oxaloacetate <=> Citrate. Reaction R00351.
(2) Citrate <=> Isocitrate. Citrate <=> cis-Aconitate + H2O (R01325, EC 4.2.1.3). Catalysed by aconitate hydratase A / 2-methylisocitrate dehydratase: ABWH99_17020, acnA (ABWH99_17715). Then: Isocitrate <=> cis-Aconitate + H2O (R01900, EC 4.2.1.3). Catalysed by aconitate hydratase A / 2-methylisocitrate dehydratase: ABWH99_17020, acnA. Alternatively: Citrate <=> Isocitrate (R01324, EC 4.2.1.3). Catalysed by aconitate hydratase A / 2-methylisocitrate dehydratase: ABWH99_17020, acnA.
(3) Isocitrate => 2-Oxoglutarate. Isocitrate + NADP+ <=> Oxalosuccinate + NADPH + H+ (R01899, EC 1.1.1.42). Catalysed by isocitrate dehydrogenase: ABWH99_16930. Then: Oxalosuccinate <=> 2-Oxoglutarate + CO2 (R00268, EC 1.1.1.42). Catalysed by isocitrate dehydrogenase: ABWH99_16930. Alternatively: Isocitrate + NADP+ <=> 2-Oxoglutarate + CO2 + NADPH + H+ (R00267, EC 1.1.1.42). Catalysed by isocitrate dehydrogenase: ABWH99_16930.
(4) 2-Oxoglutarate + Enzyme N6-(lipoyl)lysine => [Dihydrolipoyllysine-residue succinyltransferase] S-succinyldihydrolipoyllysine. Reaction R00621 then R03316 or R01700.
(5) [Dihydrolipoyllysine-residue succinyltransferase] S-succinyldihydrolipoyllysine <=> Succinyl-CoA + Enzyme N6-(dihydrolipoyl)lysine. Reaction R02570.
(6) Enzyme N6-(dihydrolipoyl)lysine <=> Enzyme N6-(lipoyl)lysine. Reaction R07618 (lpdA), as in step 3 of reaction sequence 1.
(7) Succinyl-CoA <=> Succinate. Reaction R00405 (sucD, sucC), as in step 4 of reaction sequence 1.
(8) Succinate <=> Fumarate. Reaction R02164.
(9) Fumarate <=> (S)-Malate. Reaction R01082 (fumC), as in step 6 of reaction sequence 1.
(10) (S)-Malate <=> Oxaloacetate. Reaction R00342 (mdh), as in step 7 of reaction sequence 1.

## Further reactions
- Pyruvate + Thiamin diphosphate => 2-(alpha-Hydroxyethyl)thiamine diphosphate. Pyruvate + Thiamin diphosphate <=> 2-(alpha-Hydroxyethyl)thiamine diphosphate + CO2 (R00014, EC 1.2.4.1). Catalysed by pyruvate dehydrogenase E1 component subunit alpha: pdhA (ABWH99_23105).
- 2-(alpha-Hydroxyethyl)thiamine diphosphate + Enzyme N6-(lipoyl)lysine <=> [Dihydrolipoyllysine-residue acetyltransferase] S-acetyldihydrolipoyllysine + Thiamin diphosphate (R03270, EC 1.2.4.1). Catalysed by pyruvate dehydrogenase E1 component subunit alpha: pdhA.
- Oxaloacetate => Phosphoenolpyruvate. ATP + Oxaloacetate <=> ADP + Phosphoenolpyruvate + CO2 (R00341, EC 4.1.1.49). Catalysed by phosphoenolpyruvate carboxykinase (ATP): pckA (ABWH99_11205).

This pathway is Citrate cycle (TCA cycle) - Cyclobacterium xiamenense.
KEGG pathway cxi00020
Class: Metabolism > Carbohydrate metabolism

## Modules complete in this genome
- Citrate cycle, second carbon oxidation, 2-oxoglutarate => oxaloacetate (M00011)
- Gluconeogenesis, oxaloacetate => fructose-6P (M00003)
